Protein translocation > chloroplast > inner envelope TIC translocation system > regulatory factor (Tic22)
Setaria viridis, MapMan bin assignment (PLAZA 5.0)

Identifier: 23.1.3.6
Parent bin: Protein translocation > chloroplast > inner envelope TIC translocation system

Genes assigned to this bin (2):
- LOC117846365 (protein TIC 22-like, chloroplastic)
- LOC117854239 (protein TIC 22, chloroplastic)
